Chorismate biosynthesis in Muriicola soli

Class: Metabolic intermediate biosynthesis. Proteins placed by automatic annotation (unreviewed entries).

Sub-pathway: chorismate from D-erythrose 4-phosphate and phosphoenolpyruvate
Step 3 of 7: 3-dehydroquinate dehydratase (EC 4.2.1.10). Genes: aroQ (EQY75_03895, A0A411E7S2)
  3-dehydroquinate = 3-dehydroshikimate + H2O [RHEA:21096]
Step 5 of 7: shikimate kinase (EC 2.7.1.71). Genes: aroK (EQY75_03410, A0A411E7J6)
  shikimate + ATP = 3-phosphoshikimate + ADP + H(+) [RHEA:13121]
Step 6 of 7: 3-phosphoshikimate 1-carboxyvinyltransferase (EC 2.5.1.19). Genes: aroA (EQY75_01905, A0A411E6T9)
  3-phosphoshikimate + phosphoenolpyruvate = 5-O-(1-carboxyvinyl)-3-phosphoshikimate + phosphate [RHEA:21256]
Step 7 of 7: chorismate synthase (EC 4.2.3.5). Genes: aroC (EQY75_05955, A0A411E9A8)
  5-O-(1-carboxyvinyl)-3-phosphoshikimate = chorismate + phosphate [RHEA:21020]
